Pyruvate oxidation in Coriobacterium glomerans PW2

Genome GCF_000195315.1 (Actinomycetota); 4 of 10 orthologous groups present.

- PorA, Pyruvate:ferredoxin oxidoreductase or related 2-oxoacid:ferredoxin oxidoreductase, alpha subunit (COG0674; EC 1.2.7.1): CORGL_RS08465 (WP_013709489.1, 1177 aa)
  2 oxidized [2Fe-2S]-[ferredoxin] + pyruvate + CoA = 2 reduced [2Fe-2S]-[ferredoxin] + acetyl-CoA + CO2 + H(+)
- PorB, Pyruvate:ferredoxin oxidoreductase or related 2-oxoacid:ferredoxin oxidoreductase, beta subunit (COG1013; EC 1.2.7.1): CORGL_RS08465 (WP_013709489.1, 1177 aa)
  2 oxidized [2Fe-2S]-[ferredoxin] + pyruvate + CoA = 2 reduced [2Fe-2S]-[ferredoxin] + acetyl-CoA + CO2 + H(+)
- PorG, Pyruvate:ferredoxin oxidoreductase or related 2-oxoacid:ferredoxin oxidoreductase, gamma subunit (COG1014; EC 1.2.7.1): CORGL_RS08465 (WP_013709489.1, 1177 aa)
  2 oxidized [2Fe-2S]-[ferredoxin] + pyruvate + CoA = 2 reduced [2Fe-2S]-[ferredoxin] + acetyl-CoA + CO2 + H(+)
- PflD, Pyruvate-formate lyase (COG1882; EC 2.3.1.54): CORGL_RS01180 (WP_013708096.1, 803 aa), CORGL_RS02525 (WP_280985027.1, 802 aa), CORGL_RS08090 (WP_013709417.1, 83 aa), CORGL_RS08095 (WP_013709418.1, 708 aa)
  formate + acetyl-CoA = pyruvate + CoA
Not found in this genome: AcoB (COG0022), AceF (COG0508), AcoA (COG1071), PorD (COG1144), AceE (COG2609), PDC1 (COG3961)
